Organism: Miscanthus sinensis
Source: MapMan bin assignment (PLAZA 5.0)

Systemic signalling (18):
Misin01G330700 Misin01G330900 Misin01G331200 Misin02G319100 Misin02G319200 Misin02G324000 Misin03G199400 Misin04G210800 Misin05G350500 Misin06G344800 Misin07G282800 Misin09G090600 Misin10G072000 Misin13G136900 Misin14G152900 Misin18G259400 Misin19G228100 MisinT545700

Nitrate system (18):
Misin02G270600, Misin05G001400, Misin05G007500, Misin05G168300, Misin05G242700, Misin06G246800, Misin07G010200, Misin07G010400, Misin07G010500, Misin07G170900, Misin08G007200, Misin08G007300, Misin08G189500, Misin11G115100, Misin13G027300, MisinT111100, MisinT343600, MisinT542500

Nitrate (8):
Misin07G504700, Misin07G386600, Misin07G288200, Misin08G298800, Misin08G295400, Misin08G181100, Misin13G131100, Misin07G506000

Ammonium (12):
Misin01G108900, Misin01G431200, Misin02G094200, Misin02G436400, Misin04G382100, Misin05G214100, Misin06G224900, Misin07G491000, Misin08G281500, Misin11G239600, Misin16G234800, MisinT090500

Glutamate deamination (6):
Misin05G168500, Misin02G036100, Misin06G162700, Misin01G052300, Misin11G160900, Misin12G167500

Aspartate aminotransferase (5):
Misin05G276600, Misin06G269500, Misin07G527000, Misin08G103300, Misin08G311500

MapMan bin: Nutrient uptake > nitrogen assimilation
Identifier: 25.1
Parent bin: Nutrient uptake
Child terms with annotated genes: Nutrient uptake > nitrogen assimilation > systemic nitrogen signalling (18); Nutrient uptake > nitrogen assimilation > nitrate uptake system (18); Nutrient uptake > nitrogen assimilation > nitrate assimilation (8); Nutrient uptake > nitrogen assimilation > ammonium assimilation (12); Nutrient uptake > nitrogen assimilation > glutamate deamination (6); Nutrient uptake > nitrogen assimilation > aspartate aminotransferase (5)
